One subsystem of modelc (27410/27410-group-assigment-12), a genome-scale metabolic model of Vibrio natriegens NBRC 15636 = ATCC 14048 = DSM 759: 3 reactions and 5 genes.
The model file names no subsystems; reactions are grouped by the subsystem or pathway that their identifiers have in BiGG, VMH, KEGG or MetaCyc, so a group may be only a fragment of its pathway.

reaction | equation | compartment | EC | gene rule | PMID
HPA permease | H+ [periplasm] + 3 Hydroxyphenylacetic acid [periplasm] → H+ [cytosol] + 3 Hydroxyphenylacetic acid [cytosol] | several | - | WP_020334426.1 | -
HPA monooxygenase | H+ + NADH + O2 + 3 Hydroxyphenylacetic acid → H2O + NAD+ + 3-4-Dihydroxyphenylacetate | cytosol | 1.14.14.9 | WP_020335114.1 | -
Phenylacetic acid transport via outer membrane porin | Phenylacetic acid [extracellular space] ⇌ Phenylacetic acid [periplasm] | several | - | WP_020333911.1 or WP_020334970.1 or WP_020335310.1 | -

Genes: WP_020334426.1, WP_020335114.1, WP_020333911.1, WP_020334970.1, WP_020335310.1

Subsystem: Aromatic Acid Breakdown